Nucleotide metabolism > purines > ribonucleotide (RN) anabolism
Beta vulgaris subsp. vulgaris, MapMan bin assignment (MapMan store resource 534)

Identifier: 6.1.1
Parent bin: Nucleotide metabolism > purines
Child terms with annotated genes: Nucleotide metabolism > purines > ribonucleotide (RN) anabolism > phosphoribosyldiphosphate 5-amidotransferase (ASE) (1); Nucleotide metabolism > purines > ribonucleotide (RN) anabolism > adenylosuccinate synthetase (PUR11) (1); Nucleotide metabolism > purines > ribonucleotide (RN) anabolism > glycinamide RN synthetase (GARS) (1); Nucleotide metabolism > purines > ribonucleotide (RN) anabolism > glycinamide RN transformylase (PUR3) (1); Nucleotide metabolism > purines > ribonucleotide (RN) anabolism > formylglycinamidine RN synthase (PUR4) (1); Nucleotide metabolism > purines > ribonucleotide (RN) anabolism > aminoimidazole RN synthetase (PUR5) (1); Nucleotide metabolism > purines > ribonucleotide (RN) anabolism > aminoimidazole RN carboxylase (PUR6) (3); Nucleotide metabolism > purines > ribonucleotide (RN) anabolism > succino-aminoimidazole-carboximide RN synthetase (PUR7) (1); Nucleotide metabolism > purines > ribonucleotide (RN) anabolism > adenylosuccinate lyase (PUR8) (1); Nucleotide metabolism > purines > ribonucleotide (RN) anabolism > bifunctional aminoimidazole-carboximide RN transformylase and IMP cyclohydrolase (PUR9/10) (2)

Nucleotide metabolism > purines > ribonucleotide (RN) anabolism > phosphoribosyldiphosphate 5-amidotransferase (ASE) (1):
bv2_036540_cndz

Nucleotide metabolism > purines > ribonucleotide (RN) anabolism > adenylosuccinate synthetase (PUR11) (1):
bv3_061240_uuhi

Nucleotide metabolism > purines > ribonucleotide (RN) anabolism > glycinamide RN synthetase (GARS) (1):
- bv7_173220_ceyh

Nucleotide metabolism > purines > ribonucleotide (RN) anabolism > glycinamide RN transformylase (PUR3) (1):
bv5_113340_jfso

Nucleotide metabolism > purines > ribonucleotide (RN) anabolism > formylglycinamidine RN synthase (PUR4) (1):
bv2_032480_ueog

Nucleotide metabolism > purines > ribonucleotide (RN) anabolism > aminoimidazole RN synthetase (PUR5) (1):
- bv9_214890_unfk

Nucleotide metabolism > purines > ribonucleotide (RN) anabolism > aminoimidazole RN carboxylase (PUR6) (3):
- bv8_196130_qeeq
- bv8_196140_ufke
- bv_007930_mwxe

Nucleotide metabolism > purines > ribonucleotide (RN) anabolism > succino-aminoimidazole-carboximide RN synthetase (PUR7) (1):
- bv9_214540_wzio

Nucleotide metabolism > purines > ribonucleotide (RN) anabolism > adenylosuccinate lyase (PUR8) (1):
bv7_178720_wqcx

Nucleotide metabolism > purines > ribonucleotide (RN) anabolism > bifunctional aminoimidazole-carboximide RN transformylase and IMP cyclohydrolase (PUR9/10) (2):
- bv1_022600_rysj
- bv5_115510_maqe
